A KEGG organism pathway
Organism: Candidatus Pelagibacter giovannonii (Prokaryotes > Bacteria > Alphaproteobacteria > Pelagibacter)
Projected from a reference pathway through KEGG orthologs, so not all of it need apply to this organism.

## Reaction sequence 1 (genes listed for only part of it)
(1) L-Glutamate => L-Glutamyl-tRNA(Glu). tRNA(Glu) + L-Glutamate + ATP <=> L-Glutamyl-tRNA(Glu) + Diphosphate + AMP (R05578, EC 6.1.1.17). Catalysed by glutamyl-tRNA synthetase: E5R92_01390.
(2) L-Glutamyl-tRNA(Glu) => (S)-4-Amino-5-oxopentanoate. Reaction R04109. No gene is listed for this step.
(3) (S)-4-Amino-5-oxopentanoate => 5-Aminolevulinate. Reaction R02272. No gene is listed for this step.
(4) 5-Aminolevulinate => Porphobilinogen. 2 5-Aminolevulinate <=> Porphobilinogen + 2 H2O (R00036, EC 4.2.1.24). Catalysed by porphobilinogen synthase: hemB (E5R92_00785).
(5) Porphobilinogen => Hydroxymethylbilane. 4 Porphobilinogen + H2O <=> Hydroxymethylbilane + 4 Ammonia (R00084, EC 2.5.1.61). Catalysed by hydroxymethylbilane synthase: hemC (E5R92_04765).
(6) Hydroxymethylbilane => Uroporphyrinogen III. Hydroxymethylbilane <=> Uroporphyrinogen III + H2O (R03165, EC 4.2.1.75). Catalysed by uroporphyrinogen-III synthase: E5R92_04770.
(7) Uroporphyrinogen III => Coproporphyrinogen III. Uroporphyrinogen III <=> Coproporphyrinogen III + 4 CO2 (R03197, EC 4.1.1.37). Catalysed by uroporphyrinogen decarboxylase: E5R92_04580.
(8) Coproporphyrinogen III => Protoporphyrinogen IX. Coproporphyrinogen III + Oxygen <=> Protoporphyrinogen IX + 2 CO2 + 2 H2O (R03220, EC 1.3.3.3). Catalysed by coproporphyrinogen III oxidase: hemF (E5R92_05785).
(9) Protoporphyrinogen IX => Protoporphyrin. Protoporphyrinogen IX + 3 Quinone <=> Protoporphyrin + 3 Hydroquinone (R09489, EC 1.3.5.3). Catalysed by menaquinone-dependent protoporphyrinogen oxidase: hemG (E5R92_04570).
(10) Protoporphyrin => Heme. Protoporphyrin + Fe2+ <=> Heme + 2 H+ (R00310, EC 4.98.1.1). Catalysed by protoporphyrin/coproporphyrin ferrochelatase: hemH (E5R92_04575).

## Further reactions
* Hydrogenobyrinate a,c diamide => Cob(II)yrinate a,c diamide. Hydrogenobyrinate a,c diamide + Cobalt ion + ATP + H2O <=> Cob(II)yrinate a,c diamide + Orthophosphate + ADP + H+ (R05227, EC 6.6.1.2). Catalysed by cobaltochelatase CobS: cobS (E5R92_04030); cobaltochelatase CobT: E5R92_04035.
* Coproporphyrin III => Fe-coproporphyrin III. Fe-coproporphyrin III + 2 H+ <=> Coproporphyrin III + Fe2+ (R11329, EC 4.99.1.9). Catalysed by protoporphyrin/coproporphyrin ferrochelatase: hemH.
* Uroporphyrinogen I => Coproporphyrinogen I. Uroporphyrinogen I <=> Coproporphyrinogen I + 4 CO2 (R04972, EC 4.1.1.37). Catalysed by uroporphyrinogen decarboxylase: E5R92_04580.
* Heme => Heme O. Heme + H2O + trans,trans-Farnesyl diphosphate <=> Heme O + Diphosphate (R07411, EC 2.5.1.141). Catalysed by heme o synthase: E5R92_05625.
* Heme O => Heme A. Heme O + H2O + 2 Acceptor <=> Heme A + 2 Reduced acceptor (R07412, EC 1.17.99.9). Catalysed by heme a synthase: E5R92_00885.

The pathway described above: Porphyrin metabolism - Candidatus Pelagibacter giovannonii
KEGG pathway peg00860
Class: Metabolism > Metabolism of cofactors and vitamins
